AMP biosynthesis via salvage pathway in Variovorax guangxiensis

Class: Purine metabolism. Proteins placed by automatic annotation (unreviewed entries).

Sub-pathway: AMP from ADP
Step 1 of 1: adenylate kinase (EC 2.7.4.3). Genes: adk (EAH82_03410, A0A502DYE4), adk (GGD71_002203, A0A840FIN6)
  AMP + ATP = 2 ADP [RHEA:12973]
